# itgb3b
Organism: Danio rerio

Receptors in cell-cell communication lists:
thy1: listed by ConnectomeDB2025; inferred from the human pair; PMID 29212879